Organism: Halalkalibacter krulwichiae AM31D, genome GCF_002109385.1 (Bacilli); 1 of 15 orthologous groups of one pathway present.

- NuoL, Membrane H+-translocase/NADH:ubiquinone oxidoreductase subunit 5 (chain L)/Multisubunit Na+/H+ antiporter, MnhA subunit (COG1009; EC 7.1.1.2): BkAM31D_RS04705 (WP_066155558.1, 806 aa)
  a ubiquinone + NADH + 5 H(+)(in) = a ubiquinol + NAD(+) + 4 H(+)(out)
Not found in this genome: NuoB (COG0377), NuoD (COG0649), NuoK (COG0713), NuoA (COG0838), NuoJ (COG0839), NuoC (COG0852), NuoH (COG1005), NuoN (COG1007), NuoM (COG1008), NuoG (COG1034), NuoI (COG1143), NuoF (COG1894), NuoE (COG1905), NDUFA12 (COG3761)

Pathway or system: NADH dehydrogenase.
